One subsystem of EMBL GEMs Paramesorhizobium deserti A 3 E, a genome-scale metabolic model of Paramesorhizobium deserti A 3 E: 3 reactions and 1 gene.
The model file names no subsystems; reactions are grouped by the subsystem or pathway that their identifiers have in BiGG, VMH, KEGG or MetaCyc, so a group may be only a fragment of its pathway.

- FMN + H+ + NADPH -> NADP+ + Flavin mononucleotide reduced in the cytosol. FMN reductase  NADPH dependent, no gene assigned.
- 2 H+ [cytosol] + 0.5 O2 [cytosol] + Menaquinol 7 [cytosol] -> H2O [cytosol] + 2 H+ [extracellular space] + Menaquinone 7 [cytosol]. Menaquinol oxidase  71 protons, no gene assigned.
- H+ + NADH + Menaquinone 7 -> NAD+ + Menaquinol 7 in the cytosol. NADH dehydrogenase  Menaquinone 7  no proton, encoded by WP_068880007.1.

Subsystem: Membrane bioenergetics